beta-Lactam resistance - Borrelia parkeri
KEGG pathway bpak01501
Organism: Borrelia parkeri (Prokaryotes > Bacteria > Spirochaetota > Borrelia)
Projected from a reference pathway through KEGG orthologs, so not all of it need apply to this organism.
Class: Human Diseases > Drug resistance: antimicrobial

The beta-lactam antibiotics are the most widely used group of antibiotics, which exert their effect by interfering with the structural crosslinking of peptidoglycans in bacterial cell walls. Over the past decades, a rapid increase in the number of beta-lactam-resistant clinical isolates is observed. Bacterial resistance to beta-lactam antibiotics can be achieved by any of the following strategies: producing inactivating enzymes called beta-lactamases, altering the beta-lactam targets of penicillin-binding proteins (PBPs), reducing transport of beta-lactams into the periplasmic space via changes in porins, and using the mechanisms for exclusion of beta-lactams by way of efflux pumps. Resistance may result from intrinsic properties of organisms, through gene mutations, and through plasmid- and transposon-specified genes.

## Interactions and regulation (reference wiring, genes placed by orthology)
  Key: -> activation, -| inhibition, => induced expression, =| repressed expression, --- binding, -+- dissociation, ..> indirect effect, -/- lost interaction, ... state change.
  beta-Lactam antibiotics -| X966_03735 [mrcA]; X966_03665 [mrdA]; X966_00675 [ftsI]; the complex of X966_00690 [acrB] + X966_00695 [acrA] + X966_00700 [tolC]
  beta-Lactam antibiotics -> X966_01645 [oppA] group (X966_01645 [oppA], X966_01650 [oppA], X966_01655 [oppB], X966_01660 [oppC], X966_01665 [oppD], X966_01670 [oppF]) (indirect effect)
  X966_01645 [oppA] group -> X966_00010 [nagZ]/X966_03145 [nagZ] (indirect effect)

## Genes
  X966_00010: beta-N-acetylhexosaminidase [K01207; EC 3.2.1.52]
  X966_03145: beta-glucosidase [K01207; EC 3.2.1.52]
  X966_01645: ABC transporter substrate-binding protein [K15580]
  X966_01650: ABC transporter substrate-binding protein [K15580]
  X966_01655: ABC transporter [K15581]
  X966_01660: peptide ABC transporter permease [K15582]
  X966_01665: peptide ABC transporter ATPase [K15583]
  X966_01670: peptide ABC transporter ATPase [K10823]
  X966_00695: membrane protein [K03585]
  X966_00690: acriflavin resistance protein [K18138]
  X966_00700: transporter [K12340]
  X966_03735: penicillin-binding protein [K05366; EC 2.4.99.28, 3.4.16.4]
  X966_03665: penicillin-binding protein [K05515; EC 3.4.16.4]
  X966_00675: penicillin-binding protein [K03587; EC 3.4.16.4]
